A KEGG organism pathway
Organism: Candidatus Arthromitus sp. SFB-rat-Yit (Prokaryotes > Bacteria > Clostridia > Neoarthromitus)
Projected from a reference pathway through KEGG orthologs, so not all of it need apply to this organism.

Reaction sequence 1:
1) Acetyl-[acyl-carrier protein] + Malonyl-[acyl-carrier protein] => Acetoacetyl-[acp]. Acetyl-[acyl-carrier protein] + Malonyl-[acyl-carrier protein] <=> Acetoacetyl-[acp] + CO2 + Acyl-carrier protein (R04355, EC 2.3.1.179). Catalysed by 3-oxoacyl-[acyl-carrier-protein] synthase II: fabF (RATSFB_0709).
2) Acetoacetyl-[acp] <=> (3R)-3-Hydroxybutanoyl-[acyl-carrier protein]. (3R)-3-Hydroxybutanoyl-[acyl-carrier protein] + NADP+ <=> Acetoacetyl-[acp] + NADPH + H+ (R04533, EC 1.1.1.100). Catalysed by 3-oxoacyl-[acyl-carrier protein] reductase: fabG (RATSFB_0161), fabG (RATSFB_0710).
3) (3R)-3-Hydroxybutanoyl-[acyl-carrier protein] <=> But-2-enoyl-[acyl-carrier protein]. (3R)-3-Hydroxybutanoyl-[acyl-carrier protein] <=> But-2-enoyl-[acyl-carrier protein] + H2O (R04428, EC 4.2.1.59). Catalysed by 3-hydroxyacyl-[acyl-carrier-protein] dehydratase: fabZ (RATSFB_0707).
4) But-2-enoyl-[acyl-carrier protein] <=> Butyryl-[acp]. Butyryl-[acp] + NAD+ <=> But-2-enoyl-[acyl-carrier protein] + NADH + H+ (R04429, EC 1.3.1.9). Catalysed by enoyl-[acyl-carrier protein] reductase I: fabI (RATSFB_1127). Alternatively: Butyryl-[acp] + NADP+ <=> But-2-enoyl-[acyl-carrier protein] + NADPH + H+ (R04430, EC 1.3.1.10). Catalysed by enoyl-[acyl-carrier protein] reductase I: fabI.
5) Butyryl-[acp] + Malonyl-[acyl-carrier protein] => 3-Oxohexanoyl-[acp]. Butyryl-[acp] + Malonyl-[acyl-carrier protein] <=> 3-Oxohexanoyl-[acp] + CO2 + Acyl-carrier protein (R04952, EC 2.3.1.179). Catalysed by 3-oxoacyl-[acyl-carrier-protein] synthase II: fabF.
6) 3-Oxohexanoyl-[acp] <=> (3R)-3-Hydroxyhexanoyl-[acyl-carrier protein]. (3R)-3-Hydroxyhexanoyl-[acyl-carrier protein] + NADP+ <=> 3-Oxohexanoyl-[acp] + NADPH + H+ (R04953, EC 1.1.1.100). Catalysed by 3-oxoacyl-[acyl-carrier protein] reductase: fabG.
7) (3R)-3-Hydroxyhexanoyl-[acyl-carrier protein] <=> trans-Hex-2-enoyl-[acp]. (3R)-3-Hydroxyhexanoyl-[acyl-carrier protein] <=> trans-Hex-2-enoyl-[acp] + H2O (R04954, EC 4.2.1.59). Catalysed by 3-hydroxyacyl-[acyl-carrier-protein] dehydratase: fabZ.
8) trans-Hex-2-enoyl-[acp] <=> Hexanoyl-[acp]. Hexanoyl-[acp] + NAD+ <=> trans-Hex-2-enoyl-[acp] + NADH + H+ (R04955, EC 1.3.1.9). Catalysed by enoyl-[acyl-carrier protein] reductase I: fabI. Alternatively: Hexanoyl-[acp] + NADP+ <=> trans-Hex-2-enoyl-[acp] + NADPH + H+ (R04956, EC 1.3.1.10). Catalysed by enoyl-[acyl-carrier protein] reductase I: fabI.
9) Hexanoyl-[acp] + Malonyl-[acyl-carrier protein] => 3-Oxooctanoyl-[acp]. Hexanoyl-[acp] + Malonyl-[acyl-carrier protein] <=> 3-Oxooctanoyl-[acp] + CO2 + Acyl-carrier protein (R04957, EC 2.3.1.179). Catalysed by 3-oxoacyl-[acyl-carrier-protein] synthase II: fabF.
10) 3-Oxooctanoyl-[acp] <=> (3R)-3-Hydroxyoctanoyl-[acyl-carrier protein]. (3R)-3-Hydroxyoctanoyl-[acyl-carrier protein] + NADP+ <=> 3-Oxooctanoyl-[acp] + NADPH + H+ (R04536, EC 1.1.1.100). Catalysed by 3-oxoacyl-[acyl-carrier protein] reductase: fabG.
11) (3R)-3-Hydroxyoctanoyl-[acyl-carrier protein] <=> trans-Oct-2-enoyl-[acp]. (3R)-3-Hydroxyoctanoyl-[acyl-carrier protein] <=> trans-Oct-2-enoyl-[acp] + H2O (R04537, EC 4.2.1.59). Catalysed by 3-hydroxyacyl-[acyl-carrier-protein] dehydratase: fabZ.
12) trans-Oct-2-enoyl-[acp] <=> Octanoyl-[acp]. Octanoyl-[acp] + NAD+ <=> trans-Oct-2-enoyl-[acp] + NADH + H+ (R04958, EC 1.3.1.9). Catalysed by enoyl-[acyl-carrier protein] reductase I: fabI. Alternatively: Octanoyl-[acp] + NADP+ <=> trans-Oct-2-enoyl-[acp] + NADPH + H+ (R04959, EC 1.3.1.10). Catalysed by enoyl-[acyl-carrier protein] reductase I: fabI.
13) Octanoyl-[acp] + Malonyl-[acyl-carrier protein] => 3-Oxodecanoyl-[acp]. Octanoyl-[acp] + Malonyl-[acyl-carrier protein] <=> 3-Oxodecanoyl-[acp] + CO2 + Acyl-carrier protein (R04960, EC 2.3.1.179). Catalysed by 3-oxoacyl-[acyl-carrier-protein] synthase II: fabF.
14) 3-Oxodecanoyl-[acp] <=> (3R)-3-Hydroxydecanoyl-[acyl-carrier protein]. (3R)-3-Hydroxydecanoyl-[acyl-carrier protein] + NADP+ <=> 3-Oxodecanoyl-[acp] + NADPH (R04534, EC 1.1.1.100). Catalysed by 3-oxoacyl-[acyl-carrier protein] reductase: fabG.
15) (3R)-3-Hydroxydecanoyl-[acyl-carrier protein] <=> trans-Dec-2-enoyl-[acp]. (3R)-3-Hydroxydecanoyl-[acyl-carrier protein] <=> trans-Dec-2-enoyl-[acp] + H2O (R04535, EC 4.2.1.59). Catalysed by 3-hydroxyacyl-[acyl-carrier-protein] dehydratase: fabZ.
16) trans-Dec-2-enoyl-[acp] <=> Decanoyl-[acp]. Decanoyl-[acp] + NAD+ <=> trans-Dec-2-enoyl-[acp] + NADH + H+ (R04961, EC 1.3.1.9). Catalysed by enoyl-[acyl-carrier protein] reductase I: fabI. Alternatively: Decanoyl-[acp] + NADP+ <=> trans-Dec-2-enoyl-[acp] + NADPH + H+ (R04962, EC 1.3.1.10). Catalysed by enoyl-[acyl-carrier protein] reductase I: fabI.
17) Decanoyl-[acp] + Malonyl-[acyl-carrier protein] => 3-Oxododecanoyl-[acp]. Decanoyl-[acp] + Malonyl-[acyl-carrier protein] <=> 3-Oxododecanoyl-[acp] + CO2 + Acyl-carrier protein (R04963, EC 2.3.1.179). Catalysed by 3-oxoacyl-[acyl-carrier-protein] synthase II: fabF.
18) 3-Oxododecanoyl-[acp] <=> (3R)-3-Hydroxydodecanoyl-[acyl-carrier protein]. (3R)-3-Hydroxydodecanoyl-[acyl-carrier protein] + NADP+ <=> 3-Oxododecanoyl-[acp] + NADPH + H+ (R04964, EC 1.1.1.100). Catalysed by 3-oxoacyl-[acyl-carrier protein] reductase: fabG.
19) (3R)-3-Hydroxydodecanoyl-[acyl-carrier protein] <=> trans-Dodec-2-enoyl-[acp]. (3R)-3-Hydroxydodecanoyl-[acyl-carrier protein] <=> trans-Dodec-2-enoyl-[acp] + H2O (R04965, EC 4.2.1.59). Catalysed by 3-hydroxyacyl-[acyl-carrier-protein] dehydratase: fabZ.
20) trans-Dodec-2-enoyl-[acp] <=> Dodecanoyl-[acyl-carrier protein]. Dodecanoyl-[acyl-carrier protein] + NAD+ <=> trans-Dodec-2-enoyl-[acp] + NADH + H+ (R04724, EC 1.3.1.9). Catalysed by enoyl-[acyl-carrier protein] reductase I: fabI. Alternatively: Dodecanoyl-[acyl-carrier protein] + NADP+ <=> trans-Dodec-2-enoyl-[acp] + NADPH + H+ (R04725, EC 1.3.1.10). Catalysed by enoyl-[acyl-carrier protein] reductase I: fabI.
21) Dodecanoyl-[acyl-carrier protein] + Malonyl-[acyl-carrier protein] => 3-Oxotetradecanoyl-[acp]. Dodecanoyl-[acyl-carrier protein] + Malonyl-[acyl-carrier protein] <=> 3-Oxotetradecanoyl-[acp] + CO2 + Acyl-carrier protein (R04726, EC 2.3.1.179). Catalysed by 3-oxoacyl-[acyl-carrier-protein] synthase II: fabF.
22) 3-Oxotetradecanoyl-[acp] <=> (3R)-3-Hydroxytetradecanoyl-[acyl-carrier protein]. (3R)-3-Hydroxytetradecanoyl-[acyl-carrier protein] + NADP+ <=> 3-Oxotetradecanoyl-[acp] + NADPH + H+ (R04566, EC 1.1.1.100). Catalysed by 3-oxoacyl-[acyl-carrier protein] reductase: fabG.
23) (3R)-3-Hydroxytetradecanoyl-[acyl-carrier protein] <=> trans-Tetradec-2-enoyl-[acp]. (3R)-3-Hydroxytetradecanoyl-[acyl-carrier protein] <=> trans-Tetradec-2-enoyl-[acp] + H2O (R04568, EC 4.2.1.59). Catalysed by 3-hydroxyacyl-[acyl-carrier-protein] dehydratase: fabZ.
24) trans-Tetradec-2-enoyl-[acp] <=> Tetradecanoyl-[acp]. Tetradecanoyl-[acp] + NAD+ <=> trans-Tetradec-2-enoyl-[acp] + NADH + H+ (R04966, EC 1.3.1.9). Catalysed by enoyl-[acyl-carrier protein] reductase I: fabI. Alternatively: Tetradecanoyl-[acp] + NADP+ <=> trans-Tetradec-2-enoyl-[acp] + NADPH + H+ (R04967, EC 1.3.1.10). Catalysed by enoyl-[acyl-carrier protein] reductase I: fabI.
25) Tetradecanoyl-[acp] + Malonyl-[acyl-carrier protein] => 3-Oxohexadecanoyl-[acp]. Tetradecanoyl-[acp] + Malonyl-[acyl-carrier protein] <=> 3-Oxohexadecanoyl-[acp] + CO2 + Acyl-carrier protein (R04968, EC 2.3.1.179). Catalysed by 3-oxoacyl-[acyl-carrier-protein] synthase II: fabF.
26) 3-Oxohexadecanoyl-[acp] <=> (3R)-3-Hydroxypalmitoyl-[acyl-carrier protein]. (3R)-3-Hydroxypalmitoyl-[acyl-carrier protein] + NADP+ <=> 3-Oxohexadecanoyl-[acp] + NADPH + H+ (R04543, EC 1.1.1.100). Catalysed by 3-oxoacyl-[acyl-carrier protein] reductase: fabG.
27) (3R)-3-Hydroxypalmitoyl-[acyl-carrier protein] <=> trans-Hexadec-2-enoyl-[acp]. (3R)-3-Hydroxypalmitoyl-[acyl-carrier protein] <=> trans-Hexadec-2-enoyl-[acp] + H2O (R04544, EC 4.2.1.59). Catalysed by 3-hydroxyacyl-[acyl-carrier-protein] dehydratase: fabZ.
28) trans-Hexadec-2-enoyl-[acp] <=> Hexadecanoyl-[acp]. Hexadecanoyl-[acp] + NAD+ <=> trans-Hexadec-2-enoyl-[acp] + NADH + H+ (R04969, EC 1.3.1.9). Catalysed by enoyl-[acyl-carrier protein] reductase I: fabI. Alternatively: Hexadecanoyl-[acp] + NADP+ <=> trans-Hexadec-2-enoyl-[acp] + NADPH + H+ (R04970, EC 1.3.1.10). Catalysed by enoyl-[acyl-carrier protein] reductase I: fabI.

Reaction sequence 2 (genes listed for only part of it):
1) Acetyl-CoA <=> Malonyl-CoA. ATP + Acetyl-CoA + HCO3- <=> ADP + Orthophosphate + Malonyl-CoA (R00742, EC 6.4.1.2). Catalysed by acetyl-CoA carboxylase, biotin carboxylase subunit: RATSFB_0706; acetyl-CoA carboxylase carboxyl transferase subunit alpha: accA (RATSFB_0704); acetyl-CoA carboxylase carboxyl transferase subunit beta: accD (RATSFB_0705); acetyl-CoA carboxylase biotin carboxyl carrier protein: accB (RATSFB_0708).
2) Malonyl-CoA => Malonyl-[acyl-carrier protein]. Malonyl-CoA + Acyl-carrier protein <=> CoA + Malonyl-[acyl-carrier protein] (R01626, EC 2.3.1.39). Catalysed by [acyl-carrier-protein] S-malonyltransferase: fabD (RATSFB_0711).
3) From the substrate of step 1: Acetyl-CoA => Acetyl-[acyl-carrier protein]. Reaction R01624. No gene is listed for this step.
4) Acetyl-[acyl-carrier protein] + Malonyl-[acyl-carrier protein] => Acetoacetyl-[acp]. Reaction R04355 (fabF), as in step 1 of reaction sequence 1.
Alternative to steps 3-4: Acetyl-CoA + Malonyl-[acyl-carrier protein] => Acetoacetyl-[acp]. Acetyl-CoA + Malonyl-[acyl-carrier protein] <=> Acetoacetyl-[acp] + CoA + CO2 (R10707, EC 2.3.1.180). Catalysed by 3-oxoacyl-[acyl-carrier-protein] synthase III: fabH (RATSFB_0712).

Further reactions:
Acyl-[acyl-carrier protein] + Malonyl-[acyl-carrier protein] => 3-Oxoacyl-[acyl-carrier protein]. Acyl-[acyl-carrier protein] + Malonyl-[acyl-carrier protein] <=> 3-Oxoacyl-[acyl-carrier protein] + CO2 + Acyl-carrier protein (R02768, EC 2.3.1.179). Catalysed by 3-oxoacyl-[acyl-carrier-protein] synthase II: fabF.
3-Oxoacyl-[acyl-carrier protein] <=> (3R)-3-Hydroxyacyl-[acyl-carrier protein]. (3R)-3-Hydroxyacyl-[acyl-carrier protein] + NADP+ <=> 3-Oxoacyl-[acyl-carrier protein] + NADPH + H+ (R02767, EC 1.1.1.100). Catalysed by 3-oxoacyl-[acyl-carrier protein] reductase: fabG.
(3R)-3-Hydroxyacyl-[acyl-carrier protein] <=> trans-2,3-Dehydroacyl-[acyl-carrier protein]. (3R)-3-Hydroxyacyl-[acyl-carrier protein] <=> trans-2,3-Dehydroacyl-[acyl-carrier protein] + H2O (R10208, EC 4.2.1.59). Catalysed by 3-hydroxyacyl-[acyl-carrier-protein] dehydratase: fabZ.
trans-2,3-Dehydroacyl-[acyl-carrier protein] <=> Acyl-[acyl-carrier protein]. Acyl-[acyl-carrier protein] + NAD+ <=> trans-2,3-Dehydroacyl-[acyl-carrier protein] + NADH + H+ (R01403, EC 1.3.1.9). Catalysed by enoyl-[acyl-carrier protein] reductase I: fabI.
trans-2,3-Dehydroacyl-[acyl-carrier protein] <=> Acyl-[acyl-carrier protein]. Acyl-[acyl-carrier protein] + NADP+ <=> trans-2,3-Dehydroacyl-[acyl-carrier protein] + NADPH + H+ (R01404, EC 1.3.1.10). Catalysed by enoyl-[acyl-carrier protein] reductase I: fabI.
Hexadecanoyl-[acp] + Malonyl-[acyl-carrier protein] => 3-Oxostearoyl-[acp]. Hexadecanoyl-[acp] + Malonyl-[acyl-carrier protein] <=> 3-Oxostearoyl-[acp] + Acyl-carrier protein + CO2 (R07762, EC 2.3.1.179). Catalysed by 3-oxoacyl-[acyl-carrier-protein] synthase II: fabF.
3-Oxostearoyl-[acp] <=> (3R)-3-Hydroxyoctadecanoyl-[acyl-carrier protein]. 3-Oxostearoyl-[acp] + NADPH + H+ <=> (3R)-3-Hydroxyoctadecanoyl-[acyl-carrier protein] + NADP+ (R07763, EC 1.1.1.100). Catalysed by 3-oxoacyl-[acyl-carrier protein] reductase: fabG.
(3R)-3-Hydroxyoctadecanoyl-[acyl-carrier protein] <=> (2E)-Octadecenoyl-[acp]. (3R)-3-Hydroxyoctadecanoyl-[acyl-carrier protein] <=> (2E)-Octadecenoyl-[acp] + H2O (R07764, EC 2.3.1.-, 4.2.1.-). Catalysed by 3-hydroxyacyl-[acyl-carrier-protein] dehydratase: fabZ.
(2E)-Octadecenoyl-[acp] <=> Octadecanoyl-[acyl-carrier protein]. (2E)-Octadecenoyl-[acp] + NADH + H+ <=> Octadecanoyl-[acyl-carrier protein] + NAD+ (R07765, EC 1.3.1.9). Catalysed by enoyl-[acyl-carrier protein] reductase I: fabI.

Other genes on the map:
acpP (RATSFB_0525): acyl carrier protein [K02078]

The pathway described above: Fatty acid biosynthesis - Candidatus Arthromitus sp. SFB-rat-Yit
KEGG pathway asb00061
Class: Metabolism > Lipid metabolism

Modules complete in this genome:
Fatty acid biosynthesis, initiation (M00082)
Fatty acid biosynthesis, elongation (M00083)
